Organism: Allium sativum
Source: MapMan bin assignment (PLAZA 5.0)

Genes assigned to this bin (2):
- Asa1G02900
- Asa1G02899

MapMan bin: Vesicle trafficking > post-Golgi trafficking > clathrin coated vesicle (CCV) machinery > CCV accessory factor activities > clathrin assembly protein (PICALM9)
Identifier: 22.3.1.8.5
Parent bin: Vesicle trafficking > post-Golgi trafficking > clathrin coated vesicle (CCV) machinery > CCV accessory factor activities
